A KEGG organism pathway
Organism: Trichophyton verrucosum (Eukaryotes > Fungi > Ascomycetes > Eurotiomycetes)
Derived from the reference map by orthology, which does not show that the pathway is active here.

## Reaction sequence 1 (genes listed for only part of it)
(1) Nitrate => Nitrite. Nitrite + NAD+ + H2O <=> Nitrate + NADH + H+ (R00794, EC 1.7.1.1, 1.7.1.2). Catalysed by nitrate reductase (NAD(P)H): TRV_04039, TRV_06659. Alternatively: Nitrite + NADP+ + H2O <=> Nitrate + NADPH + H+ (R00796, EC 1.7.1.2, 1.7.1.3). Catalysed by nitrate reductase (NAD(P)H): TRV_04039, TRV_06659.
(2) Nitrite => Ammonia. Reaction R00790 or R00787 or R00789. No gene is listed for this step.

## Further reactions
- Ammonia => L-Glutamine. ATP + L-Glutamate + Ammonia <=> ADP + Orthophosphate + L-Glutamine (R00253, EC 6.3.1.2). Catalysed by glutamine synthetase: TRV_02927, TRV_08106.
- L-Glutamate <=> Ammonia. L-Glutamate + NAD+ + H2O <=> 2-Oxoglutarate + Ammonia + NADH + H+ (R00243, EC 1.4.1.2). Catalysed by glutamate dehydrogenase: TRV_06699.
- L-Glutamate <=> Ammonia. L-Glutamate + NADP+ + H2O <=> 2-Oxoglutarate + Ammonia + NADPH + H+ (R00248, EC 1.4.1.4). Catalysed by glutamate dehydrogenase (NADP+): TRV_08095.
- L-Glutamine => L-Glutamate. 2 L-Glutamate + NAD+ <=> L-Glutamine + 2-Oxoglutarate + NADH + H+ (R00093, EC 1.4.1.14). Catalysed by glutamate synthase (NADH): TRV_01094.
- CO2 => HCO3-. HCO3- + H+ <=> CO2 + H2O (R10092, EC 4.2.1.1). Catalysed by carbonic anhydrase: TRV_05061.
- HCO3- + Cyanate => Carbamate. Cyanate + H+ + HCO3- <=> CO2 + Carbamate (R03546, EC 4.2.1.104). Catalysed by cyanate lyase: TRV_02473.
- Nitric oxide => Nitrous oxide. 2 Nitric oxide + NADH + H+ <=> Nitrous oxide + NAD+ + H2O (R02492, EC 1.7.1.14). Catalysed by fungal nitric oxide reductase: TRV_00378.
- Nitric oxide => Nitrous oxide. 2 Nitric oxide + NADPH + H+ <=> Nitrous oxide + NADP+ + H2O (R09446, EC 1.7.1.14). Catalysed by fungal nitric oxide reductase: TRV_00378.
- Nitric oxide => Nitrous oxide. Nitric oxide + Azide <=> Nitrous oxide + Nitrogen (R09808, EC 1.7.1.14). Catalysed by fungal nitric oxide reductase: TRV_00378.
- Nitric oxide => Nitrous oxide. Nitric oxide + Ammonia <=> Nitrous oxide + H2O (R09809, EC 1.7.1.14). Catalysed by fungal nitric oxide reductase: TRV_00378.
- 2-Nitropropane => Nitrite. Ethylnitronate + Oxygen + Reduced FMN <=> Acetaldehyde + Nitrite + FMN + H2O (R00025, EC 1.13.12.16). Catalysed by nitronate monooxygenase: TRV_02572.
- Formamide => Ammonia + Formate. Formamide + H2O <=> Formate + Ammonia (R00524, EC 3.5.1.49). Catalysed by formamidase: TRV_07318.
- Nitrile => Ammonia. Nitrile + 2 H2O <=> Carboxylate + Ammonia (R00540, EC 3.5.5.1). Catalysed by nitrilase: TRV_02190, TRV_07033.

This pathway is Nitrogen metabolism - Trichophyton verrucosum.
KEGG pathway tve00910
Class: Metabolism > Energy metabolism

The biological process of the nitrogen cycle is a complex interplay among different microorganisms catalyzing different reactions, where nitrogen is found in various oxidation states ranging from +5 in nitrate to -3 in ammonia. The core nitrogen cycle involves four reduction pathways and two oxidation pathways. Nitrogen fixation is the process of reducing atmospheric molecular nitrogen to ammonia, a biologically useful reduced form incorporated into amino acids and other vital compounds. The ability of fixing atmospheric nitrogen by the nitrogenase enzyme complex is present in restricted prokaryotes (diazotrophs). The other reduction pathways are assimilatory nitrate reduction and dissimilatory nitrate reduction both for conversion to ammonia, and denitrification. Denitrification is a respiration in which nitrate or nitrite is reduced as a terminal electron acceptor under low oxygen or anoxic conditions, producing gaseous nitrogen compounds (N2, NO and N2O) to the atmosphere. The two oxidation pathways are nitrification and anaerobic ammonium oxidation (anammox). Nitrification is the oxidation of ammonia (NH3) with oxygen into nitrite followed by the oxidation of nitrite into nitrate. The first step is performed by ammonia-oxidizing microorganisms (e.g., Nitrosomonas and Nitrosococcus) and the second step by nitrite-oxidizing microorganisms (e.g., Nitrobacter). Anammox is a biochemical process of oxidizing ammonium (NH4+) into dinitrogen gas (N2) using nitrite as an electron acceptor. It occurs in the anammoxosome, a membrane bound compartment inside the cytoplasm, of anammox bacteria (e.g., Planctomycetes).
